Triacylglycerol biosynthesis in Streptomyces colonosanans

Class: Glycerolipid metabolism. Proteins placed by automatic annotation (unreviewed entries).

Member: diacylglycerol O-acyltransferase (EC 2.3.1.20). Genes: BIV24_12970 (A0A1S2PG86)
  an acyl-CoA + a 1,2-diacyl-sn-glycerol = a triacyl-sn-glycerol + CoA [RHEA:10868]
